Organism: Bacillus selenitireducens MLS10, genome GCF_000093085.1 (Bacilli); 12 of 12 orthologous groups of one pathway present.

- ArgA, N-acetylglutamate synthase (COG1246; EC 2.3.1.1): BSEL_RS15670 (WP_013173982.1, 149 aa)
- ArgJ, Glutamate N-acetyltransferase (ornithine transacetylase) (COG1364; EC 2.3.1.1;EC 2.3.1.35): BSEL_RS10060 (WP_041582412.1, 408 aa)
- ArgB, N-acetylglutamate kinase (COG0548; EC 2.7.2.8): BSEL_RS10055 (WP_013172894.1, 257 aa)
- ArgC, N-acetyl-gamma-glutamylphosphate reductase (COG0002; EC 1.2.1.38): BSEL_RS10065 (WP_013172896.1, 345 aa)
- ArgD, Acetylornithine aminotransferase (COG0160; EC 2.6.1.11): BSEL_RS09975 (WP_013172876.1, 431 aa)
- ArgD, Acetylornithine aminotransferase (COG4992; EC 2.6.1.11;EC 2.6.1.17): BSEL_RS02735 (WP_013171486.1, 397 aa), BSEL_RS10050 (WP_013172893.1, 400 aa)
- ArgE, Acetylornithine deacetylase (COG0624; EC 3.5.1.16): BSEL_RS03115 (WP_013171549.1, 419 aa), BSEL_RS03720 (WP_013171670.1, 714 aa), BSEL_RS04655 (WP_013171848.1, 428 aa), BSEL_RS05825 (WP_013172072.1, 458 aa), BSEL_RS16235 (WP_013174097.1, 386 aa)
- CarA, Carbamoylphosphate synthase small subunit (COG0505; EC 6.3.5.5): BSEL_RS08590 (WP_013172607.1, 365 aa), BSEL_RS10045 (WP_013172892.1, 364 aa)
- CarB, Carbamoylphosphate synthase large subunit (COG0458; EC 6.3.5.5): BSEL_RS08595 (WP_013172608.1, 1071 aa), BSEL_RS10040 (WP_013172891.1, 1079 aa)
- ArgF, Ornithine carbamoyltransferase (COG0078; EC 2.1.3.3): BSEL_RS10035 (WP_013172890.1, 308 aa)
- ArgG, Argininosuccinate synthase (COG0137; EC 6.3.4.5): BSEL_RS10030 (WP_013172889.1, 406 aa)
- ArgH, Argininosuccinate lyase (COG0165; EC 4.3.2.1): BSEL_RS10025 (WP_013172888.1, 457 aa)

Pathway or system: Arginine biosynthesis.
